A KEGG organism pathway
Organism: Corynebacterium glaucum (Prokaryotes > Bacteria > Actinomycetota > Corynebacterium)
Derived from the reference map by orthology, which does not show that the pathway is active here.

Reactions
  UDP-glucose => UDP-glucuronate. UDP-glucose + H2O + 2 NAD+ <=> UDP-glucuronate + 2 NADH + 2 H+ (R00286, EC 1.1.1.22). Catalysed by UDPglucose 6-dehydrogenase: tuaD (CGLAU_11305).
  Ascorbate => L-Ascorbate 6-phosphate. Protein N(pi)-phospho-L-histidine + Ascorbate <=> Protein histidine + L-Ascorbate 6-phosphate (R07671, EC 2.7.1.194). Catalysed by ascorbate PTS system EIIA or EIIAB component: ulaC (CGLAU_11595); ascorbate PTS system EIIC component: ulaA (CGLAU_11590).

Compounds on the reference map, across all species
Pyruvate; 2-Oxoglutarate; UDP-glucose; Ascorbate; GDP-mannose; myo-Inositol; UDP-glucuronate; D-Glucuronate; D-Arabinose; D-Xylulose 5-phosphate; L-Arabinose; D-Galacturonate; 2,5-Dioxopentanoate; L-Arabinonate; D-Tagaturonate; UDP-D-galacturonate; 3-Dehydro-L-gulonate; D-Arabinono-1,4-lactone; 5-Dehydro-4-deoxy-D-glucarate; 2-Dehydro-3-deoxy-L-arabinonate; L-Gulonate; D-Glucarate; D-Arabinonate; D-Galactarate; L-Gulono-1,4-lactone; Monodehydroascorbate; L-Ribulose 5-phosphate; L-Arabinono-1,4-lactone; L-Galactono-1,4-lactone; 2-Hydroxy-3-oxopropanoate; Threonate; L-Galactose; GDP-L-galactose; D-Glucuronolactone; beta-D-Glucuronoside; 3-Dehydro-L-threonate; L-xylo-Hexulonolactone; L-Xylulose 5-phosphate; 2-Dehydro-3-deoxy-D-xylonate; 2-Dehydro-3-deoxy-D-glucarate; 1-Phospho-alpha-D-galacturonate; (4R,5S)-4,5,6-Trihydroxy-2,3-dioxohexanoate; D-Glucuronate 1-phosphate; L-Xylonate; L-Lyxonate; Dehydroascorbate; Dehydro-D-arabinono-1,4-lactone; 3-Dehydro-L-gulonate 6-phosphate; L-Gulose; L-Gulose 1-phosphate; GDP-L-gulose; beta-L-Galactose 1-phosphate; L-Galactonate; L-Ascorbate 6-phosphate; D-Galactaro-1,5-lactone; D-Galactaro-1,4-lactone; L-Galactono-1,5-lactone

Name of this pathway: Ascorbate and aldarate metabolism - Corynebacterium glaucum
KEGG pathway cgv00053
Class: Metabolism > Carbohydrate metabolism

Related pathways
  Citrate cycle (TCA cycle); Pentose and glucuronate interconversions; Fructose and mannose metabolism; Amino sugar and nucleotide sugar metabolism; Glyoxylate and dicarboxylate metabolism
